Organism: Drosophila melanogaster

Ligands in cell-cell communication lists:
Ag5r: listed by FlyPhoneDB2; other; low rank; prediction
BthD (Selenoprotein BthD): listed by FlyPhoneDB2; other; low rank; prediction
CG18641: listed by FlyPhoneDB2; other; low rank; prediction
Npc2a (NPC intracellular cholesterol transporter 2 homolog a): listed by FlyPhoneDB2; other; low rank; prediction
cv: listed by FlyPhoneDB2; other; low rank; prediction
dpp (Protein decapentaplegic): listed by FlyPhoneDB2; other; low rank; prediction
thetaTry (Trypsin theta): listed by FlyPhoneDB2; other; low rank; prediction

Receptor: sog
Protein name: Dorsal-ventral patterning protein Sog